L-phenylalanine biosynthesis in Litoreibacter janthinus

Class: Amino-acid biosynthesis. Proteins placed by automatic annotation (unreviewed entries).

Sub-pathway: phenylpyruvate from prephenate
Step 1 of 1: prephenate dehydratase (EC 4.2.1.51). Genes: SAMN04488002_0862 (A0A1I6G436)
  prephenate + H(+) = 3-phenylpyruvate + CO2 + H2O [RHEA:21648]
